A KEGG organism pathway
Organism: Streptomyces spectabilis (Prokaryotes > Bacteria > Actinomycetota > Streptomyces)
Genes are placed on KEGG's reference pathway by orthology. The organism may not use every step.

Reactions:
* Daidzin => Daidzein. Daidzin + H2O <=> Daidzein + beta-D-Glucose (R13051, EC 3.2.1.21). Catalysed by beta-glucosidase: bglX (CP982_34890); beta-glucosidase: CP982_15320, CP982_16620.
* Genistin => Genistein. Genistin + H2O <=> Genistein + beta-D-Glucose (R13052, EC 3.2.1.21). Catalysed by beta-glucosidase: bglX; beta-glucosidase: CP982_15320, CP982_16620.
* Isoquercitrin => Quercetin. Isoquercitrin + H2O <=> Quercetin + beta-D-Glucose (R13065, EC 3.2.1.21). Catalysed by beta-glucosidase: bglX; beta-glucosidase: CP982_15320, CP982_16620.
* Naringenin 7-O-beta-D-glucoside => Naringenin. Naringenin 7-O-beta-D-glucoside + H2O <=> Naringenin + beta-D-Glucose (R13081, EC 3.2.1.21). Catalysed by beta-glucosidase: bglX; beta-glucosidase: CP982_15320, CP982_16620.

The pathway described above: Degradation of flavonoids - Streptomyces spectabilis
KEGG pathway sspb00946
Class: Metabolism > Biosynthesis of other secondary metabolites
